L-isoleucine biosynthesis in Roseomonas mucosa

Class: Amino-acid biosynthesis. Proteins placed by automatic annotation (unreviewed entries).

Sub-pathway: L-isoleucine from 2-oxobutanoate
Step 1 of 4: acetolactate synthase (EC 2.2.1.6). Genes: APZ41_001150 (A0A1S8DBV5), APZ41_001155 (A0A1S8DCW6)
  2 pyruvate + H(+) = (2S)-2-acetolactate + CO2 [RHEA:25249]
Step 2 of 4: ketol-acid reductoisomerase (NADP(+)) (EC 1.1.1.86); ketol-acid reductoisomerase [NAD(P)(+)] (EC 1.1.1.383). Genes: ilvC (APZ41_001160, A0A1S8D9Z5)
  (2R)-2,3-dihydroxy-3-methylbutanoate + NADP(+) = (2S)-2-acetolactate + NADPH + H(+) [RHEA:22068]
  (2R,3R)-2,3-dihydroxy-3-methylpentanoate + NADP(+) = (S)-2-ethyl-2-hydroxy-3-oxobutanoate + NADPH + H(+) [RHEA:13493]
Step 3 of 4: dihydroxy-acid dehydratase (EC 4.2.1.9). Genes: ilvD (APZ41_016655, A0A1S8D172)
  (2R)-2,3-dihydroxy-3-methylbutanoate = 3-methyl-2-oxobutanoate + H2O [RHEA:24809]
  (2R,3R)-2,3-dihydroxy-3-methylpentanoate = (S)-3-methyl-2-oxopentanoate + H2O [RHEA:27694]
Step 3 of 4: dihydroxy-acid dehydratase (EC 4.2.1.9). Genes: ilvD (APZ41_007790, A0A1S8D5X1)
  (2R,3R)-2,3-dihydroxy-3-methylpentanoate = (S)-3-methyl-2-oxopentanoate + H2O [RHEA:27694]
  (2R)-2,3-dihydroxy-3-methylbutanoate = 3-methyl-2-oxobutanoate + H2O [RHEA:24809]
Step 4 of 4: branched-chain-amino-acid transaminase (EC 2.6.1.42). Genes: ilvE (APZ41_020725, A0A1S8CYY6)
  L-leucine + 2-oxoglutarate = 4-methyl-2-oxopentanoate + L-glutamate [RHEA:18321]
  L-valine + 2-oxoglutarate = 3-methyl-2-oxobutanoate + L-glutamate [RHEA:24813]
  L-isoleucine + 2-oxoglutarate = (S)-3-methyl-2-oxopentanoate + L-glutamate [RHEA:24801]
Step 4 of 4: branched-chain-amino-acid transaminase (EC 2.6.1.42). Genes: APZ41_021130 (A0A1S8D0V9)
  L-isoleucine + 2-oxoglutarate = (S)-3-methyl-2-oxopentanoate + L-glutamate [RHEA:24801]
  L-leucine + 2-oxoglutarate = 4-methyl-2-oxopentanoate + L-glutamate [RHEA:18321]
  L-valine + 2-oxoglutarate = 3-methyl-2-oxobutanoate + L-glutamate [RHEA:24813]
